Organism: Rhizophagus irregularis DAOM 197198w. Proteins placed by automatic annotation (unreviewed entries).

Sub-pathway: protoheme from protoporphyrin-IX
Step 1 of 1: protoporphyrin ferrochelatase (EC 4.98.1.1). Genes: RirG_092150 (A0A015LBH0)
  heme b + 2 H(+) = protoporphyrin IX + Fe(2+) [RHEA:22584]

Pathway: protoheme biosynthesis (porphyrin-containing compound metabolism) in Rhizophagus irregularis DAOM 197198w.
